Chorismate biosynthesis in Barnesiella intestinihominis YIT 11860

Class: Metabolic intermediate biosynthesis. Proteins placed by automatic annotation (unreviewed entries).

Sub-pathway: chorismate from D-erythrose 4-phosphate and phosphoenolpyruvate
Step 3 of 7: 3-dehydroquinate dehydratase (EC 4.2.1.10). Genes: aroQ (HMPREF9448_02707, K0WRW2)
  3-dehydroquinate = 3-dehydroshikimate + H2O [RHEA:21096]
Step 5 of 7: shikimate kinase (EC 2.7.1.71). Genes: aroK (HMPREF9448_02832, K0X3I3)
  shikimate + ATP = 3-phosphoshikimate + ADP + H(+) [RHEA:13121]
Step 6 of 7: 3-phosphoshikimate 1-carboxyvinyltransferase (EC 2.5.1.19). Genes: aroA (HMPREF9448_00725, K0X2W5)
  3-phosphoshikimate + phosphoenolpyruvate = 5-O-(1-carboxyvinyl)-3-phosphoshikimate + phosphate [RHEA:21256]
Step 7 of 7: chorismate synthase (EC 4.2.3.5). Genes: aroC (HMPREF9448_00610, K0X4S7)
  5-O-(1-carboxyvinyl)-3-phosphoshikimate = chorismate + phosphate [RHEA:21020]
